Fatty acid beta-oxidation in Calidifontibacter indicus

Class: Lipid metabolism. Proteins placed by automatic annotation (unreviewed entries).

Member: 3-hydroxyacyl-CoA dehydrogenase (EC 1.1.1.35). Genes: DFJ65_2431 (A0A3D9UZH9), DFJ65_1863 (A0A3D9V165)
  a (3S)-3-hydroxyacyl-CoA + NAD(+) = a 3-oxoacyl-CoA + NADH + H(+) [RHEA:22432]
Other members. Genes: DFJ65_0194 (A0A3D9UMP8)
